Organism: Methylovulum psychrotolerans HV10 M2, genome GCF_002209385.1 (Gammaproteobacteria); 12 of 16 orthologous groups of one pathway present.

- RsmA, 16S rRNA A1518 and A1519 N6-dimethyltransferase RsmA/KsgA/DIM1 (COG0030; EC 2.1.1.182): CEK71_RS02240 (WP_088617861.1, 257 aa)
  adenosine(1518)/adenosine(1519) in 16S rRNA + 4 S-adenosyl-L-methionine = N(6)-dimethyladenosine(1518)/N(6)-dimethyladenosine(1519) in 16S rRNA + 4 S-adenosyl-L-homocysteine + 4 H(+)
- RsmB, 16S rRNA C967 or C1407 C5-methylase, RsmB/RsmF family (COG0144; EC 2.1.1.176): CEK71_RS13765 (WP_088619926.1, 428 aa)
  cytidine(967) in 16S rRNA + S-adenosyl-L-methionine = 5-methylcytidine(967) in 16S rRNA + S-adenosyl-L-homocysteine + H(+)
- RsmC, 16S rRNA G1207 or 23S rRNA G1835 methylase RsmC/RlmG (COG2813; EC 2.1.1.172;EC 2.1.1.174): CEK71_RS07660 (WP_088618841.1, 384 aa)
  guanosine(1207) in 16S rRNA + S-adenosyl-L-methionine = N(2)-methylguanosine(1207) in 16S rRNA + S-adenosyl-L-homocysteine + H(+); guanosine(1835) in 23S rRNA + S-adenosyl-L-methionine = N(2)-methylguanosine(1835) in 23S rRNA + S-adenosyl-L-homocysteine + H(+)
- RsmD, 16S rRNA G966 N2-methylase RsmD (COG0742; EC 2.1.1.171): CEK71_RS19130 (WP_088620880.1, 186 aa)
  guanosine(966) in 16S rRNA + S-adenosyl-L-methionine = N(2)-methylguanosine(966) in 16S rRNA + S-adenosyl-L-homocysteine + H(+)
- RsmE, 16S rRNA U1498 N3-methylase RsmE (COG1385; EC 2.1.1.193): CEK71_RS02155 (WP_088617846.1, 242 aa)
  uridine(1498) in 16S rRNA + S-adenosyl-L-methionine = N(3)-methyluridine(1498) in 16S rRNA + S-adenosyl-L-homocysteine + H(+)
- RsmG, 16S rRNA G527 N7-methylase RsmG (COG0357; EC 2.1.1.170): CEK71_RS21190 (WP_088621241.1, 209 aa)
  guanosine(527) in 16S rRNA + S-adenosyl-L-methionine = N(7)-methylguanosine(527) in 16S rRNA + S-adenosyl-L-homocysteine
- RmsH, 16S rRNA C1402 N4-methylase RsmH (COG0275; EC 2.1.1.199): CEK71_RS12725 (WP_232463637.1, 308 aa)
  cytidine(1402) in 16S rRNA + S-adenosyl-L-methionine = N(4)-methylcytidine(1402) in 16S rRNA + S-adenosyl-L-homocysteine + H(+)
- RsmI, 16S rRNA C1402 (ribose-2'-O) methylase RsmI (COG0313; EC 2.1.1.198): CEK71_RS12710 (WP_088619737.1, 284 aa)
  cytidine(1402) in 16S rRNA + S-adenosyl-L-methionine = 2'-O-methylcytidine(1402) in 16S rRNA + S-adenosyl-L-homocysteine + H(+)
- RimM, 16S rRNA maturation factor RimM (COG0806): CEK71_RS06745 (WP_088618671.1, 168 aa)
- RsuA, 16S rRNA U516 or 23S rRNA U2605 pseudouridylate synthase RsuA (COG1187; EC 5.4.99.19): CEK71_RS21065 (WP_088621220.1, 296 aa)
  uridine(516) in 16S rRNA = pseudouridine(516) in 16S rRNA
- YbeY, 16S rRNA maturation RNase YbeY (COG0319): CEK71_RS03045 (WP_088618006.1, 157 aa)
- RlmE, 16S rRNA U1369 methylase RlmE/FtsJ (COG0293): CEK71_RS14410 (WP_088620034.1, 205 aa)
Not found in this genome: IMP4 (COG2136), Nop10 (COG2260), Tsr3 (COG2042), GAR1 (COG3277)

Pathway or system: 16S rRNA modification.
